Organism: Marchantia polymorpha
Source: MapMan bin assignment (MapMan store resource 538)

Activation factor (2):
mapoly0161s0021 mapoly0259s0004

MapMan bin: Multi-process regulation > circadian clock system > morning element regulation
Identifier: 27.1.5
Parent bin: Multi-process regulation > circadian clock system
Child terms with annotated genes: Multi-process regulation > circadian clock system > morning element regulation > activation factor (LWD) (2)
